UDP-N-acetyl-alpha-D-glucosamine biosynthesis in Corynebacterium pelargi

Class: Nucleotide-sugar biosynthesis. Proteins placed by automatic annotation (unreviewed entries).

Sub-pathway: UDP-N-acetyl-alpha-D-glucosamine from N-acetyl-alpha-D-glucosamine 1-phosphate
Step 1 of 1: UDP-N-acetylglucosamine diphosphorylase (EC 2.7.7.23); glucosamine-1-phosphate N-acetyltransferase (EC 2.3.1.157). Genes: glmU (CPELA_07350, A0A410W9V5)
  N-acetyl-alpha-D-glucosamine 1-phosphate + UTP + H(+) = UDP-N-acetyl-alpha-D-glucosamine + diphosphate [RHEA:13509]
  alpha-D-glucosamine 1-phosphate + acetyl-CoA = N-acetyl-alpha-D-glucosamine 1-phosphate + CoA + H(+) [RHEA:13725]
